EMBL GEMs Flavobacterium terrigena DSM 17934: Reactions with no subsystem
Organism: Flavobacterium terrigena DSM 17934
21 reactions and 11 genes.

1. Arsenate reductase (thioredoxin) (ASR2), EC 1.20.4.4
   Arsenate + Reduced thioredoxin -> Arsenite + H2O + Oxidized thioredoxin  (cytosol)
   Genes: WP_091312017.1

2. Cysteine transaminase irreversible (CYSTAi), EC 2.6.1.3
   L-Glutamate + Mercaptopyruvate -> 2-Oxoglutarate + L-Cysteine  (cytosol)

3. SCYSSL (SCYSSL_1)
   2 Reduced glutathione + S-Sulfo-L-cysteine <-> L-Cysteine + Oxidized glutathione + H+ + Sulfite  (cytosol)

4. O succinylhomoserine lyase  L cysteine (SHSL1_1)
   L-Cysteine + O-Succinyl-L-homoserine -> H+ + Succinate + L Cystathionine  (cytosol)

5. Cystathionine g lyase (CYSTGL_1)
   H2O + L Cystathionine -> 2-Oxobutanoate + L-Cysteine + Ammonium  (cytosol)
   Genes: WP_091313366.1

6. Biomass reaction (Growth)
   0.000215957 10-Formyltetrahydrofolate + 0.497466 L-Alanine + 0.000215957 S-Adenosyl-L-methionine + 0.286451 L-Arginine + 0.233442 L-Asparagine + 0.233442 L-Aspartate + 52.4155 ATP + 0.00504062 Calcium + 0.00504062 Chloride + 0.000557809 Coenzyme A + 9.68419e-05 Co2+ + 0.129292 CTP + 0.000686609 Cu2+ + 0.0886878 L-Cysteine + 0.0253397 DATP + 0.0261638 DCTP + 0.0261638 DGTP + 0.0253397 DTTP + 0.000215957 Flavin adenine dinucleotide oxidized + 0.00650293 Fe2+ + 0.00756142 Fe3+ + 0.254849 L-Glutamine + 0.254849 L-Glutamate + 0.59329 Glycine + 0.208303 GTP + 47.0666 H2O + 0.0917461 L-Histidine + 0.281354 L-Isoleucine + 0.189029 Potassium + 0.436303 L-Leucine + 0.332324 L-Lysine + 0.148832 L-Methionine + 0.00840103 Magnesium + 0.000215957 5,10-Methylenetetrahydrofolate + 0.000669178 Mn2+ + 9.68419e-05 Menaquinol 8 + 0.00177318 Nicotinamide adenine dinucleotide + 0.000432883 Nicotinamide adenine dinucleotide phosphate + 0.179414 L-Phenylalanine + 0.214074 L-Proline + 0.000215957 Pyridoxal 5'-phosphate + 0.000215957 Riboflavin + 0.208977 L-Serine + 0.004201 Sulfate + 0.000215957 5,6,7,8-Tetrahydrofolate + 0.000215957 Thiamine diphosphate + 0.245675 L-Threonine + 0.0550478 L-Tryptophan + 0.133541 L-Tyrosine + 0.0968419 Undecaprenyl-diphospho-N-acetylmuramoyl-(N-acetylglucosamine)-L-ala-D-glu-meso-2,6-diaminopimeloyl-D-ala-D-ala + 0.139553 UTP + 0.409798 L-Valine + 0.000330231 Zinc -> 52.2462 ADP + 52.2462 H+ + 52.242 Phosphate + 0.749462 Diphosphate  (cytosol)

7. Cystathionine b lyase (CYSTL_1)
   H2O + L Cystathionine -> L-Homocysteine + Ammonium + Pyruvate  (cytosol)
   Genes: WP_091310090.1

8. 3 hydroxyacyl CoA dehydratase  3 hydroxydodecanoyl CoA (ECOAH5_2)
   (S)-3-Hydroxydodecanoyl-CoA <-> H2O + Trans Dodec 2 enoyl CoA  (cytosol)

9. NAD(P)H-flavin oxidoreductase (FLDO), EC 1.5.1.39
   Reduced FMN + Nicotinamide adenine dinucleotide phosphate -> FMN + H+ + Nicotinamide adenine dinucleotide phosphate - reduced  (cytosol)

10. Glutathione peroxidase (GTHPe_1)
   Oxidized glutathione + 2 H2O <-> 2 Reduced glutathione + Hydrogen peroxide  (extracellular space)
   Genes: WP_091310308.1

11. Carboxylic acid dissociation (H2CO3D2)
   H+ + Bicarbonate <-> Carbonic acid  (cytosol)

12. 3 hydroxyacyl CoA dehydrogenase  acetoacetyl CoA (HACD1_2)
   Acetoacetyl-CoA + H+ + Nicotinamide adenine dinucleotide - reduced <-> Nicotinamide adenine dinucleotide + S 3 Hydroxybutyryl CoA  (cytosol)
   Genes: WP_091306532.1 or WP_091315816.1

13. 3 hydroxyacyl CoA dehydratase  3 hydroxybutanoyl CoA (ECOAH1_2)
   S 3 Hydroxybutyryl CoA <-> Crotonoyl-CoA + H2O  (cytosol)

14. 2-hydroxyhepta-2,4-diene-1,7-dioate isomerase (HHDDI_1)
   2-Hydroxyhepta-2-4-dienedioate <-> 2-Oxohept-3-ene-1,7-dioate  (cytosol)

15. Hydroxymethylglutaryl CoA synthase (ir) (HMGCOASi), EC 2.3.3.10
   Acetoacetyl-CoA + Acetyl-CoA + H2O -> Coenzyme A + H+ + Hydroxymethylglutaryl CoA  (cytosol)

16. Hydroxymethylglutaryl CoA reductase (ir) (HMGCOARi), EC 1.1.1.34
   2 H+ + 2 Nicotinamide adenine dinucleotide phosphate - reduced + Hydroxymethylglutaryl CoA -> Coenzyme A + 2 Nicotinamide adenine dinucleotide phosphate + R Mevalonate  (cytosol)
   Genes: WP_091310777.1

17. IMP cyclohydrolase (ICH), EC 3.5.4.10
   5-Formamido-1-(5-phospho-D-ribosyl)imidazole-4-carboxamide -> H2O + IMP  (cytosol)
   Genes: WP_091310199.1

18. Phosphoglycerate kinase (PGK_1)
   3-Phospho-D-glyceroyl phosphate + ADP <-> 3-Phospho-D-glycerate + ATP  (cytosol)
   Genes: WP_091311054.1

19. Phosphoglycerate mutase (PGM_1), EC 5.4.2.12
   3-Phospho-D-glycerate <-> D-Glycerate 2-phosphate  (cytosol)
   Genes: WP_091314597.1

20. Oxygen Independent coproporphyrinogen-III oxidase (CPPPGOAN2_1)
   2 S-Adenosyl-L-methionine + Coproporphyrinogen III + 2 Nicotinamide adenine dinucleotide phosphate - reduced + 2 Ferredoxin (oxidized form 4:2) -> 2 CO2 + 2 5'-Deoxyadenosine + 2 H+ + 2 L-Methionine + 2 Nicotinamide adenine dinucleotide phosphate + Protoporphyrinogen IX + 2 Ferredoxin (reduced form 4:2)  (cytosol)
   Genes: WP_091315106.1

21. Nitrogenase (NIT1b_1)
   16 ATP + 16 H2O + 4 Ferredoxin (reduced form 4:2) + Nitrogen -> 16 ADP + 6 H+ + H2 + 2 Ammonium + 16 Phosphate + 4 Ferredoxin (oxidized form 4:2)  (cytosol)